# Pinene, camphor and geraniol degradation - Pradoshia sp. D12
KEGG pathway prd00907
Organism: Pradoshia sp. D12 (Prokaryotes > Bacteria > Bacilli > Pradoshia)
Projected from a reference pathway through KEGG orthologs, so not all of it need apply to this organism.
Class: Metabolism > Metabolism of terpenoids and polyketides

## Reactions
- 3-Hydroxy-3-(4-methylpent-3-en-1-yl)glutaryl-CoA => 7-Methyl-3-oxo-6-octenoyl-CoA. 3-Hydroxy-3-(4-methylpent-3-en-1-yl)glutaryl-CoA <=> 7-Methyl-3-oxo-6-octenoyl-CoA + Acetate (R08090, EC 4.1.3.4). Catalysed by hydroxymethylglutaryl-CoA lyase: F7984_08750.
- 7-Methyl-3-oxo-6-octenoyl-CoA => 5-Methylhex-4-enoyl-CoA. 7-Methyl-3-oxo-6-octenoyl-CoA + CoA <=> 5-Methylhex-4-enoyl-CoA + Acetyl-CoA (R08091, EC 2.3.1.16). Catalysed by acetyl-CoA acyltransferase: F7984_09675, F7984_10205, F7984_16550.
- 5-Methyl-3-oxo-4-hexenoyl-CoA => 3-Methylcrotonyl-CoA. 5-Methyl-3-oxo-4-hexenoyl-CoA + CoA <=> 3-Methylcrotonyl-CoA + Acetyl-CoA (R08095, EC 2.3.1.16). Catalysed by acetyl-CoA acyltransferase: F7984_09675, F7984_10205, F7984_16550.
